Regulon: 30003.t000001 targets (part 3 of 5)
Species: Ricinus communis
Database: PlantRegMap
Method: promoter scan with the factor's binding motif, no further support

Genes with the motif in their promoter, continued:
29805.t000011, 29805.t000012, 29805.t000020, 29805.t000021, 29805.t000022, 29805.t000024, 29805.t000025, 29805.t000026, 29805.t000034, 29805.t000036, 29805.t000043, 29805.t000046, 29805.t000050, 29805.t000062, 29805.t000066, 29805.t000067, 29805.t000068, 29805.t000073, 29805.t000074, 29805.t000079, 29805.t000084, 29805.t000087, 29806.t000003, 29806.t000007, 29806.t000008,
29806.t000009, 29806.t000010, 29806.t000012, 29806.t000013, 29806.t000016, 29806.t000018, 29806.t000024, 29806.t000029, 29806.t000033, 29806.t000043, 29806.t000046, 29806.t000047, 29806.t000048, 29806.t000051, 29806.t000052, 29807.t000001, 29807.t000004, 29807.t000005, 29807.t000006, 29807.t000012, 29807.t000018, 29807.t000022, 29807.t000024, 29807.t000025, 29807.t000026,
29807.t000027, 29810.t000001, 29810.t000008, 29810.t000009, 29811.t000002, 29811.t000004, 29811.t000020, 29811.t000022, 29811.t000023, 29812.t000002, 29812.t000004, 29812.t000005, 29812.t000007, 29813.t000002, 29813.t000005, 29813.t000008, 29813.t000009, 29813.t000017, 29813.t000023, 29813.t000026, 29813.t000028, 29813.t000033, 29813.t000039, 29813.t000040, 29813.t000041,
29813.t000044, 29813.t000046, 29813.t000048, 29813.t000049, 29813.t000052, 29813.t000053, 29813.t000058, 29813.t000059, 29813.t000062, 29813.t000069, 29813.t000072, 29813.t000073, 29813.t000074, 29813.t000075, 29813.t000076, 29813.t000078, 29813.t000082, 29813.t000083, 29813.t000084, 29813.t000086, 29813.t000087, 29813.t000089, 29813.t000092, 29813.t000094, 29813.t000096,
29813.t000098, 29813.t000100, 29814.t000001, 29814.t000006, 29814.t000007, 29814.t000010, 29814.t000018, 29814.t000019, 29814.t000020, 29814.t000023, 29814.t000025, 29814.t000026, 29814.t000027, 29814.t000039, 29815.t000002, 29815.t000005, 29815.t000007, 29815.t000012, 29815.t000014, 29815.t000015, 29815.t000017, 29815.t000022, 29815.t000027, 29815.t000029, 29815.t000031,
29816.t000002, 29816.t000004, 29816.t000006, 29816.t000011, 29816.t000013, 29816.t000014, 29816.t000018, 29816.t000019, 29816.t000021, 29816.t000022, 29816.t000023, 29816.t000024, 29816.t000026, 29816.t000028, 29816.t000030, 29818.t000001, 29818.t000002, 29818.t000004, 29818.t000005, 29818.t000010, 29818.t000015, 29818.t000018, 29818.t000021, 29818.t000022, 29818.t000024,
29819.t000002, 29819.t000003, 29820.t000006, 29820.t000008, 29820.t000009, 29820.t000011, 29820.t000012, 29820.t000013, 29820.t000018, 29820.t000021, 29820.t000023, 29820.t000025, 29820.t000026, 29820.t000027, 29820.t000028, 29820.t000029, 29820.t000032, 29820.t000033, 29820.t000034, 29820.t000036, 29820.t000042, 29820.t000045, 29820.t000046, 29820.t000052, 29820.t000053,
29820.t000055, 29820.t000056, 29820.t000057, 29820.t000058, 29822.t000002, 29822.t000003, 29822.t000005, 29822.t000007, 29822.t000014, 29822.t000022, 29822.t000024, 29822.t000025, 29822.t000030, 29822.t000033, 29822.t000035, 29822.t000043, 29822.t000047, 29822.t000048, 29822.t000053, 29822.t000055, 29822.t000056, 29822.t000057, 29822.t000063, 29822.t000071, 29822.t000074,
29822.t000076, 29822.t000077, 29822.t000082, 29822.t000085, 29822.t000087, 29822.t000090, 29822.t000095, 29822.t000097, 29822.t000101, 29822.t000104, 29822.t000107, 29822.t000108, 29822.t000113, 29822.t000117, 29822.t000123, 29822.t000124, 29822.t000125, 29822.t000127, 29822.t000128, 29822.t000131, 29822.t000132, 29822.t000135, 29822.t000136, 29822.t000138, 29822.t000142,
29822.t000148, 29822.t000150, 29822.t000151, 29822.t000152, 29822.t000156, 29822.t000157, 29822.t000158, 29822.t000163, 29822.t000167, 29822.t000171, 29822.t000172, 29822.t000175, 29822.t000176, 29822.t000179, 29822.t000184, 29822.t000188, 29822.t000189, 29822.t000190, 29822.t000192, 29822.t000193, 29822.t000194, 29823.t000004, 29823.t000006, 29823.t000014, 29825.t000001,
29825.t000002, 29825.t000004, 29825.t000005, 29825.t000006, 29825.t000009, 29825.t000015, 29825.t000017, 29825.t000018, 29825.t000020, 29825.t000021, 29825.t000022, 29826.t000004, 29826.t000008, 29826.t000009, 29826.t000014, 29826.t000016, 29826.t000017, 29826.t000026, 29826.t000030, 29826.t000032, 29826.t000033, 29826.t000035, 29827.t000005, 29827.t000008, 29827.t000010,
29827.t000011, 29827.t000012, 29827.t000015, 29827.t000016, 29827.t000017, 29827.t000020, 29827.t000023, 29827.t000024, 29827.t000028, 29827.t000029, 29827.t000030, 29827.t000032, 29827.t000035, 29827.t000037, 29827.t000041, 29827.t000051, 29827.t000053, 29827.t000054, 29827.t000057, 29827.t000064, 29827.t000068, 29827.t000069, 29827.t000073, 29827.t000075, 29827.t000078,
29827.t000079, 29827.t000083, 29827.t000085, 29827.t000089, 29827.t000090, 29827.t000096, 29827.t000098, 29827.t000099, 29827.t000102, 29827.t000104, 29827.t000107, 29827.t000108, 29827.t000109, 29827.t000110, 29827.t000115, 29827.t000116, 29827.t000117, 29827.t000118, 29827.t000121, 29827.t000123, 29827.t000124, 29827.t000129, 29827.t000130, 29827.t000140, 29827.t000144,
29827.t000149, 29827.t000150, 29828.t000005, 29828.t000007, 29828.t000009, 29828.t000010, 29828.t000012, 29830.t000002, 29830.t000004, 29830.t000005, 29830.t000008, 29830.t000010, 29830.t000011, 29830.t000014, 29830.t000021, 29830.t000031, 29830.t000032, 29830.t000034, 29830.t000040, 29830.t000041, 29830.t000044, 29830.t000050, 29830.t000053, 29830.t000055, 29830.t000057,
29830.t000058, 29830.t000059, 29830.t000060, 29830.t000065, 29830.t000069, 29830.t000076, 29830.t000086, 29831.t000001, 29831.t000004, 29832.t000004, 29832.t000007, 29832.t000012, 29832.t000016, 29835.t000009, 29835.t000010, 29835.t000013, 29835.t000017, 29835.t000023, 29835.t000025, 29835.t000027, 29835.t000032, 29835.t000034, 29836.t000001, 29836.t000003, 29836.t000005,
29836.t000007, 29836.t000014, 29836.t000016, 29836.t000019, 29836.t000021, 29836.t000035, 29838.t000006, 29838.t000007, 29838.t000008, 29838.t000009, 29838.t000010, 29838.t000011, 29838.t000015, 29838.t000019, 29838.t000020, 29838.t000024, 29838.t000025, 29838.t000030, 29838.t000033, 29838.t000044, 29838.t000045, 29838.t000054, 29838.t000058, 29838.t000060, 29838.t000061,
29838.t000062, 29838.t000065, 29838.t000080, 29838.t000088, 29838.t000089, 29838.t000094, 29839.t000002, 29839.t000003, 29839.t000005, 29839.t000006, 29839.t000007, 29839.t000008, 29839.t000011, 29839.t000015, 29840.t000002, 29840.t000010, 29840.t000012, 29840.t000013, 29840.t000018, 29840.t000025, 29840.t000027, 29840.t000030, 29841.t000002, 29841.t000003, 29841.t000004,
29841.t000005, 29841.t000008, 29841.t000012, 29841.t000013, 29841.t000016, 29841.t000020, 29841.t000021, 29841.t000023, 29841.t000024, 29841.t000025, 29841.t000029, 29841.t000030, 29841.t000036, 29841.t000037, 29841.t000039, 29841.t000047, 29841.t000050, 29841.t000053, 29841.t000054, 29841.t000056, 29841.t000061, 29841.t000064, 29841.t000065, 29841.t000066, 29841.t000067,
29841.t000071, 29841.t000072, 29841.t000077, 29841.t000089, 29841.t000092, 29841.t000094, 29841.t000098, 29841.t000099, 29841.t000100, 29841.t000102, 29841.t000105, 29841.t000106, 29841.t000107, 29841.t000109, 29841.t000112, 29841.t000119, 29841.t000124, 29841.t000129, 29841.t000135, 29841.t000139, 29841.t000142, 29841.t000144, 29841.t000145, 29841.t000146, 29841.t000147,
29841.t000148, 29841.t000149, 29841.t000152, 29841.t000156, 29841.t000160, 29841.t000163, 29841.t000164, 29841.t000167, 29841.t000168, 29841.t000170, 29841.t000171, 29841.t000176, 29841.t000177, 29842.t000002, 29842.t000003, 29842.t000004, 29842.t000008, 29842.t000011, 29842.t000016, 29842.t000019, 29842.t000020, 29842.t000021, 29842.t000022, 29842.t000027, 29842.t000032,
29842.t000033, 29842.t000039, 29842.t000043, 29842.t000044, 29842.t000049, 29842.t000051, 29842.t000052, 29842.t000057, 29842.t000060, 29842.t000063, 29842.t000065, 29842.t000068, 29842.t000069, 29842.t000073, 29842.t000074, 29842.t000081, 29842.t000083, 29842.t000084, 29842.t000089, 29842.t000092, 29842.t000104, 29842.t000106, 29842.t000111, 29842.t000114, 29842.t000121,
29842.t000126, 29842.t000128, 29842.t000131, 29842.t000134, 29842.t000135, 29842.t000138, 29842.t000145, 29842.t000149, 29842.t000150, 29842.t000153, 29842.t000155, 29842.t000164, 29842.t000165, 29842.t000167, 29842.t000168, 29842.t000172, 29842.t000174, 29842.t000176, 29842.t000178, 29842.t000179, 29842.t000181, 29842.t000183, 29842.t000184, 29842.t000185, 29842.t000190,
29842.t000198, 29842.t000200, 29842.t000202, 29842.t000203, 29842.t000211, 29842.t000213, 29843.t000001, 29843.t000004, 29843.t000005, 29843.t000007, 29843.t000008, 29843.t000010, 29843.t000011, 29844.t000006, 29844.t000011, 29844.t000012, 29844.t000015, 29844.t000016, 29844.t000017, 29844.t000024, 29844.t000026, 29844.t000028, 29844.t000029, 29844.t000031, 29844.t000033,
29844.t000036, 29844.t000039, 29844.t000045, 29844.t000047, 29844.t000048, 29844.t000050, 29844.t000056, 29844.t000060, 29844.t000061, 29844.t000068, 29844.t000071, 29844.t000072, 29844.t000074, 29844.t000075, 29844.t000076, 29844.t000079, 29844.t000081, 29844.t000084, 29844.t000087, 29844.t000088, 29844.t000091, 29844.t000093, 29844.t000094, 29844.t000098, 29844.t000100,
29844.t000101, 29844.t000102, 29844.t000106, 29844.t000107, 29844.t000110, 29844.t000112, 29844.t000114, 29844.t000116, 29844.t000117, 29844.t000120, 29844.t000123, 29844.t000128, 29844.t000130, 29844.t000134, 29844.t000135, 29844.t000136, 29844.t000138, 29844.t000139, 29844.t000147, 29844.t000148, 29844.t000149, 29844.t000150, 29844.t000151, 29844.t000152, 29844.t000153,
29844.t000156, 29844.t000157, 29844.t000158, 29844.t000159, 29844.t000160, 29844.t000164, 29844.t000165, 29844.t000169, 29844.t000170, 29844.t000173, 29844.t000175, 29844.t000178, 29844.t000181, 29844.t000186, 29844.t000188, 29844.t000190, 29844.t000192, 29844.t000200, 29844.t000201, 29844.t000206, 29844.t000207, 29844.t000210, 29844.t000211, 29844.t000213, 29846.t000001,
29846.t000002, 29846.t000007, 29846.t000008, 29847.t000007, 29847.t000010, 29847.t000014, 29848.t000001, 29848.t000003, 29848.t000007, 29848.t000009, 29848.t000011, 29848.t000012, 29848.t000013, 29848.t000021, 29848.t000033, 29848.t000034, 29848.t000035, 29848.t000044, 29848.t000049, 29848.t000050, 29848.t000053, 29848.t000055, 29848.t000056, 29848.t000059, 29848.t000060,
29848.t000064, 29848.t000066, 29848.t000067, 29848.t000074, 29848.t000079, 29848.t000087, 29848.t000088, 29848.t000089, 29848.t000091, 29848.t000096, 29848.t000097, 29848.t000098, 29848.t000099, 29848.t000102, 29848.t000105, 29848.t000107, 29848.t000108, 29848.t000110, 29848.t000115, 29848.t000120, 29848.t000124, 29848.t000127, 29848.t000130, 29848.t000132, 29848.t000133,
29848.t000134, 29848.t000135, 29848.t000137, 29848.t000140, 29848.t000141, 29848.t000144, 29848.t000150, 29848.t000154, 29848.t000155, 29848.t000157, 29848.t000158, 29848.t000159, 29848.t000161, 29848.t000168, 29848.t000170, 29848.t000172, 29848.t000175, 29848.t000178, 29848.t000183, 29848.t000185, 29848.t000189, 29848.t000191, 29848.t000195, 29848.t000199, 29848.t000213,
29848.t000215, 29848.t000216, 29848.t000220, 29848.t000221, 29848.t000223, 29848.t000226, 29848.t000227, 29848.t000228, 29848.t000230, 29848.t000231, 29848.t000233, 29848.t000234, 29848.t000236, 29848.t000240, 29848.t000241, 29848.t000242, 29848.t000244, 29848.t000249, 29848.t000252, 29848.t000257, 29848.t000261, 29848.t000267, 29848.t000268, 29848.t000269, 29849.t000001,
29850.t000003, 29850.t000004, 29850.t000008, 29850.t000012, 29850.t000015, 29850.t000016, 29851.t000001, 29851.t000003, 29851.t000010, 29851.t000024, 29851.t000027, 29851.t000029, 29851.t000034, 29851.t000036, 29851.t000037, 29851.t000039, 29851.t000042, 29851.t000043, 29851.t000046, 29851.t000048, 29851.t000049, 29851.t000053, 29851.t000054, 29851.t000055, 29851.t000056,
29851.t000057, 29851.t000058, 29851.t000060, 29851.t000062, 29851.t000064, 29851.t000065, 29851.t000071, 29851.t000072, 29851.t000073, 29851.t000076, 29851.t000078, 29851.t000089, 29851.t000094, 29851.t000097, 29851.t000099, 29851.t000100, 29851.t000104, 29851.t000108, 29851.t000109, 29851.t000112, 29851.t000117, 29851.t000118, 29851.t000119, 29851.t000121, 29851.t000126,
29851.t000131, 29851.t000135, 29851.t000142, 29851.t000144, 29851.t000146, 29851.t000147, 29851.t000151, 29852.t000002, 29852.t000005, 29852.t000006, 29852.t000014, 29852.t000021, 29852.t000030, 29852.t000034, 29852.t000036, 29852.t000038, 29852.t000039, 29852.t000051, 29852.t000053, 29852.t000057, 29854.t000001, 29854.t000005, 29854.t000006, 29854.t000019, 29854.t000021,
29854.t000022, 29854.t000025, 29854.t000026, 29854.t000027, 29854.t000028, 29854.t000032, 29854.t000043, 29854.t000045, 29859.t000002, 29859.t000004, 29863.t000001, 29863.t000002, 29863.t000003, 29863.t000004, 29863.t000007, 29863.t000008, 29863.t000014, 29863.t000021, 29863.t000026, 29863.t000027, 29863.t000028, 29863.t000029, 29863.t000035, 29863.t000037, 29863.t000039,
29863.t000040, 29863.t000041, 29863.t000043, 29863.t000047, 29863.t000052, 29863.t000056, 29863.t000057, 29863.t000058, 29863.t000064, 29863.t000067, 29863.t000069, 29863.t000070, 29864.t000007, 29864.t000008, 29864.t000017, 29864.t000021, 29864.t000033, 29864.t000035, 29864.t000037, 29864.t000039, 29864.t000042, 29864.t000044, 29864.t000046, 29864.t000049, 29864.t000056,
29864.t000057, 29864.t000063, 29864.t000064, 29864.t000066, 29864.t000073, 29864.t000076, 29864.t000078, 29864.t000079, 29866.t000001, 29866.t000002, 29866.t000003, 29866.t000005, 29866.t000011, 29866.t000016, 29866.t000017, 29866.t000018, 29866.t000019, 29867.t000004, 29868.t000005, 29868.t000008, 29868.t000009, 29868.t000010, 29868.t000012, 29869.t000001, 29869.t000003,
29869.t000010, 29869.t000013, 29869.t000016, 29869.t000018, 29869.t000023, 29869.t000026, 29869.t000032, 29869.t000036, 29869.t000037, 29869.t000039, 29869.t000041, 29869.t000044, 29869.t000051, 29869.t000058, 29869.t000059, 29872.t000002, 29872.t000006, 29872.t000012, 29872.t000014, 29872.t000015, 29872.t000017, 29872.t000018, 29872.t000019, 29872.t000022, 29872.t000023,
29872.t000028, 29872.t000029, 29872.t000030, 29872.t000031, 29872.t000033, 29873.t000001, 29873.t000003, 29873.t000004, 29873.t000005, 29873.t000007, 29876.t000001, 29876.t000003, 29876.t000007, 29876.t000008, 29876.t000010, 29876.t000014, 29876.t000016, 29877.t000003, 29877.t000005, 29877.t000007, 29877.t000008, 29877.t000010, 29877.t000013, 29877.t000021, 29877.t000025,
29877.t000026, 29880.t000004, 29880.t000005, 29880.t000007, 29881.t000004, 29883.t000010, 29883.t000012, 29883.t000013, 29883.t000016, 29883.t000020, 29883.t000021, 29883.t000022, 29883.t000023, 29883.t000026, 29883.t000032, 29883.t000036, 29883.t000037, 29883.t000038, 29883.t000041, 29883.t000042, 29883.t000051, 29883.t000057, 29883.t000061, 29883.t000062, 29883.t000063,
29883.t000065, 29883.t000068, 29883.t000070, 29883.t000071, 29883.t000072, 29883.t000074, 29883.t000075, 29883.t000077, 29883.t000078, 29883.t000079, 29883.t000081, 29883.t000085, 29883.t000090, 29883.t000092, 29883.t000093, 29883.t000097, 29883.t000100, 29884.t000001, 29884.t000003, 29884.t000006, 29884.t000008, 29885.t000001, 29885.t000002, 29885.t000003, 29885.t000006,
29885.t000007, 29885.t000009, 29887.t000001, 29887.t000003, 29887.t000005, 29887.t000006, 29887.t000007, 29887.t000009, 29887.t000011, 29888.t000002, 29888.t000007, 29888.t000011, 29888.t000018, 29889.t000002, 29889.t000006, 29889.t000010, 29889.t000011, 29889.t000012, 29889.t000013, 29889.t000023, 29889.t000024, 29889.t000030, 29889.t000031, 29889.t000044, 29889.t000058,
29889.t000063, 29889.t000068, 29889.t000070, 29889.t000073, 29889.t000075, 29889.t000081, 29889.t000092, 29889.t000096, 29889.t000097, 29889.t000098, 29889.t000099, 29889.t000102, 29889.t000107, 29889.t000110, 29889.t000114, 29889.t000117, 29889.t000118, 29889.t000120, 29889.t000123, 29889.t000125, 29889.t000129, 29889.t000130, 29889.t000131, 29889.t000134, 29889.t000135,
29889.t000137, 29889.t000138, 29889.t000141, 29889.t000142, 29889.t000143, 29889.t000146, 29889.t000147, 29889.t000148, 29889.t000151, 29889.t000154, 29889.t000157, 29889.t000159, 29889.t000160, 29889.t000161, 29889.t000162, 29889.t000164, 29889.t000165, 29889.t000172, 29889.t000179, 29889.t000182, 29889.t000184, 29889.t000187, 29889.t000190, 29889.t000192, 29890.t000003,
29895.t000002, 29895.t000004, 29895.t000006, 29895.t000009, 29895.t000012, 29895.t000014, 29896.t000003, 29897.t000003, 29897.t000005, 29897.t000018, 29898.t000001, 29898.t000002, 29900.t000002, 29900.t000009, 29900.t000010, 29900.t000011, 29900.t000013, 29900.t000014, 29900.t000018, 29900.t000027, 29900.t000034, 29900.t000035, 29900.t000038, 29900.t000040, 29900.t000041,
29900.t000047, 29900.t000055, 29900.t000058, 29900.t000062, 29900.t000063, 29900.t000064, 29900.t000067, 29900.t000071, 29900.t000080, 29900.t000087, 29900.t000088, 29900.t000090, 29900.t000091, 29901.t000009, 29901.t000010, 29901.t000011, 29901.t000014, 29901.t000015, 29901.t000016, 29901.t000017, 29901.t000018, 29904.t000001, 29904.t000002, 29904.t000003, 29904.t000004,
29904.t000006, 29904.t000008, 29904.t000012, 29904.t000016, 29904.t000017, 29904.t000018, 29904.t000020, 29904.t000026, 29904.t000027, 29904.t000030, 29904.t000034, 29904.t000037, 29904.t000041, 29904.t000042, 29904.t000043, 29904.t000046, 29904.t000047, 29904.t000051, 29904.t000057, 29904.t000059, 29904.t000062, 29904.t000063, 29904.t000064, 29904.t000065, 29904.t000066,
29904.t000067, 29904.t000068, 29904.t000070, 29904.t000072, 29904.t000073, 29904.t000075, 29904.t000076, 29904.t000078, 29904.t000081, 29904.t000083, 29904.t000087, 29904.t000089, 29904.t000090, 29904.t000091, 29904.t000092, 29904.t000098, 29904.t000100, 29904.t000101, 29904.t000105, 29904.t000106, 29904.t000110, 29904.t000111, 29904.t000121, 29904.t000126, 29904.t000127,
29904.t000129, 29904.t000135, 29904.t000144, 29904.t000156, 29904.t000157, 29904.t000161, 29904.t000165, 29905.t000006, 29905.t000008, 29905.t000015, 29905.t000025, 29905.t000027, 29907.t000002, 29907.t000010, 29907.t000019, 29907.t000024, 29907.t000027, 29907.t000030, 29907.t000040, 29907.t000042, 29908.t000002, 29908.t000003, 29908.t000010, 29908.t000012, 29908.t000017,
29908.t000020, 29908.t000024, 29908.t000025, 29908.t000027, 29908.t000029, 29908.t000036, 29908.t000041, 29908.t000042, 29908.t000045, 29908.t000048, 29908.t000050, 29908.t000054, 29908.t000055, 29908.t000056, 29908.t000057, 29908.t000063, 29908.t000066, 29908.t000067, 29908.t000071, 29908.t000077, 29908.t000079, 29908.t000081, 29908.t000083, 29908.t000091, 29908.t000092,
29908.t000094, 29908.t000095, 29908.t000097, 29908.t000099, 29908.t000104, 29908.t000105, 29908.t000109, 29908.t000113, 29908.t000115, 29908.t000118, 29908.t000119, 29908.t000120, 29908.t000121, 29908.t000122, 29908.t000123, 29908.t000126, 29908.t000141, 29908.t000144, 29908.t000145, 29908.t000149, 29908.t000152, 29908.t000153, 29908.t000154, 29908.t000157, 29908.t000159,
29908.t000160, 29908.t000164, 29908.t000166, 29908.t000168, 29908.t000171, 29908.t000172, 29908.t000174, 29908.t000180, 29908.t000184, 29908.t000187, 29908.t000190, 29908.t000191, 29908.t000193, 29908.t000195, 29908.t000197, 29908.t000199, 29908.t000200, 29908.t000201, 29908.t000202, 29908.t000205, 29908.t000206, 29908.t000208, 29908.t000213, 29908.t000214, 29908.t000218,
29908.t000220, 29908.t000221, 29908.t000224, 29908.t000226, 29908.t000227, 29908.t000229, 29908.t000235, 29908.t000238, 29908.t000239, 29908.t000246, 29908.t000247, 29908.t000251, 29908.t000252, 29908.t000255, 29908.t000260, 29908.t000265, 29908.t000267, 29908.t000268, 29908.t000269, 29908.t000270, 29908.t000272, 29908.t000274, 29908.t000277, 29908.t000279, 29908.t000285,
29908.t000286, 29908.t000289, 29908.t000291, 29908.t000296, 29908.t000298, 29908.t000300, 29908.t000301, 29908.t000305, 29908.t000306, 29908.t000309, 29908.t000314, 29908.t000316, 29908.t000317, 29908.t000318, 29908.t000319, 29908.t000320, 29908.t000321, 29908.t000322, 29908.t000323, 29908.t000325, 29908.t000327, 29908.t000330, 29909.t000004, 29910.t000001, 29910.t000002,
29910.t000004, 29910.t000005, 29910.t000008, 29910.t000013, 29910.t000024, 29910.t000025, 29910.t000027, 29910.t000028, 29910.t000029, 29910.t000030, 29910.t000032, 29910.t000033, 29910.t000043, 29910.t000045, 29910.t000046, 29910.t000054, 29910.t000055, 29910.t000056, 29910.t000057, 29912.t000001, 29912.t000008, 29912.t000009, 29912.t000010, 29912.t000011, 29912.t000012,
29912.t000015, 29912.t000016, 29912.t000018, 29912.t000025, 29912.t000026, 29912.t000030, 29912.t000031, 29912.t000033, 29912.t000047, 29912.t000052, 29912.t000053, 29912.t000055, 29912.t000060, 29912.t000064, 29912.t000065, 29912.t000066, 29912.t000068, 29912.t000075, 29912.t000077, 29912.t000081, 29912.t000083, 29912.t000084, 29912.t000086, 29912.t000087, 29912.t000089,
29912.t000092, 29912.t000093, 29912.t000095, 29912.t000098, 29912.t000101, 29912.t000102, 29912.t000103, 29912.t000105, 29912.t000115, 29912.t000117, 29912.t000119, 29912.t000120, 29912.t000121, 29912.t000125, 29912.t000127, 29912.t000130, 29912.t000131, 29912.t000132, 29912.t000133, 29912.t000136, 29912.t000137, 29912.t000142, 29912.t000148, 29912.t000149, 29912.t000150,
29912.t000152, 29912.t000153, 29912.t000155, 29912.t000156, 29912.t000160, 29912.t000161, 29912.t000162, 29912.t000164, 29912.t000165, 29912.t000167, 29912.t000171, 29912.t000173, 29912.t000174, 29912.t000177, 29912.t000188, 29912.t000189, 29912.t000191, 29912.t000194, 29912.t000196, 29912.t000197, 29912.t000204, 29912.t000205, 29912.t000207, 29912.t000210, 29912.t000216,
29912.t000217, 29912.t000218, 29912.t000219, 29912.t000222, 29912.t000226, 29912.t000227, 29912.t000229, 29912.t000241, 29912.t000243, 29912.t000248, 29912.t000249, 29912.t000253, 29912.t000254, 29912.t000259, 29912.t000262, 29912.t000270, 29912.t000275, 29912.t000281, 29912.t000283, 29912.t000285, 29912.t000288, 29912.t000291, 29912.t000293, 29912.t000296, 29912.t000299,
29912.t000302, 29912.t000303, 29912.t000305, 29912.t000307, 29912.t000308, 29912.t000309, 29912.t000310, 29912.t000311, 29912.t000312, 29913.t000002, 29913.t000006, 29914.t000009, 29914.t000010, 29915.t000001, 29915.t000002, 29915.t000004, 29915.t000005, 29915.t000007, 29915.t000008, 29915.t000010, 29915.t000011, 29915.t000012, 29915.t000013, 29915.t000018, 29915.t000024,
29915.t000026, 29915.t000029, 29916.t000002, 29916.t000005, 29916.t000007, 29916.t000011, 29916.t000014, 29916.t000018, 29916.t000019, 29916.t000020, 29916.t000023, 29916.t000029, 29916.t000030, 29917.t000005, 29917.t000012, 29917.t000014, 29917.t000019, 29917.t000020, 29917.t000021, 29917.t000024, 29917.t000025, 29917.t000030, 29917.t000037, 29917.t000038, 29917.t000040,
29917.t000043, 29917.t000047, 29917.t000048, 29917.t000049, 29917.t000050, 29917.t000052, 29917.t000053, 29917.t000061, 29917.t000064, 29917.t000065, 29917.t000066, 29917.t000068, 29917.t000069, 29917.t000070, 29917.t000071, 29917.t000072, 29917.t000075, 29917.t000076, 29917.t000078, 29917.t000083, 29917.t000084, 29917.t000086, 29917.t000089, 29917.t000091, 29917.t000095,
29920.t000001, 29920.t000002, 29920.t000003, 29923.t000014, 29923.t000018, 29923.t000025, 29923.t000026, 29923.t000027, 29923.t000033, 29923.t000034, 29923.t000037, 29923.t000038, 29923.t000039, 29923.t000041, 29923.t000042, 29923.t000045, 29923.t000048, 29923.t000050, 29923.t000051, 29923.t000053, 29923.t000054, 29924.t000001, 29924.t000002, 29924.t000005, 29927.t000001,
29927.t000003, 29927.t000005, 29927.t000007, 29927.t000011, 29927.t000013, 29927.t000019, 29927.t000021, 29927.t000024, 29927.t000028, 29927.t000032, 29927.t000035, 29927.t000037, 29927.t000039, 29929.t000003, 29929.t000005, 29929.t000006, 29929.t000007, 29929.t000008, 29929.t000009, 29929.t000010, 29929.t000018, 29929.t000021, 29929.t000025, 29929.t000030, 29929.t000031,
29929.t000032, 29929.t000038, 29929.t000045, 29929.t000046, 29929.t000060, 29929.t000061, 29929.t000062, 29929.t000066, 29929.t000068, 29929.t000069, 29929.t000070, 29929.t000072, 29929.t000073, 29929.t000074, 29929.t000076, 29929.t000077, 29929.t000086, 29929.t000090, 29929.t000094, 29929.t000095, 29929.t000096, 29929.t000100, 29929.t000105, 29929.t000107, 29929.t000116,
29929.t000121, 29929.t000122, 29929.t000127, 29929.t000128, 29929.t000129, 29929.t000131, 29929.t000141, 29929.t000142, 29929.t000148, 29929.t000161, 29929.t000163, 29929.t000164, 29929.t000166, 29929.t000168, 29929.t000170, 29929.t000171, 29929.t000173, 29929.t000176, 29929.t000179, 29929.t000180, 29929.t000181, 29929.t000187, 29929.t000188, 29929.t000192, 29929.t000193,
29929.t000195, 29929.t000196, 29929.t000204, 29929.t000206, 29929.t000207, 29929.t000210, 29929.t000215, 29929.t000224, 29929.t000227, 29929.t000234, 29929.t000235, 29929.t000236, 29929.t000237, 29929.t000239, 29929.t000240, 29929.t000241, 29929.t000242, 29929.t000251, 29929.t000252, 29929.t000253, 29929.t000254, 29929.t000255, 29929.t000256, 29929.t000258, 29929.t000259,
29929.t000260, 29929.t000263, 29929.t000267, 29929.t000269, 29929.t000270, 29929.t000271, 29929.t000273, 29929.t000274, 29929.t000276, 29929.t000282, 29929.t000283, 29929.t000284, 29929.t000285, 29929.t000286, 29929.t000295, 29929.t000298, 29929.t000299, 29929.t000301, 29929.t000302, 29930.t000001, 29930.t000006, 29930.t000010, 29930.t000013, 29930.t000014, 29930.t000018,
29930.t000025, 29931.t000002, 29931.t000009, 29931.t000010, 29932.t000010, 29932.t000011, 29932.t000018, 29932.t000019, 29932.t000023, 29932.t000024, 29932.t000025, 29932.t000030, 29933.t000002, 29933.t000007, 29933.t000016, 29933.t000018, 29933.t000021, 29933.t000022, 29933.t000023, 29933.t000024, 29933.t000029, 29933.t000030, 29933.t000031, 29933.t000036, 29933.t000045,
29933.t000049, 29933.t000054, 29933.t000057, 29933.t000062, 29933.t000064, 29933.t000067, 29933.t000070, 29933.t000076, 29933.t000080, 29933.t000085, 29935.t000001, 29937.t000001, 29937.t000007, 29937.t000008, 29938.t000008, 29938.t000017, 29938.t000022, 29938.t000024, 29938.t000025, 29938.t000026, 29938.t000028, 29938.t000031, 29938.t000032, 29938.t000035, 29939.t000007,
29939.t000009, 29939.t000010, 29939.t000012, 29939.t000023, 29939.t000025, 29939.t000026, 29939.t000027, 29940.t000008, 29940.t000009, 29941.t000001, 29941.t000003, 29941.t000004, 29941.t000007, 29941.t000008, 29941.t000013, 29942.t000005, 29942.t000006, 29942.t000009, 29942.t000020, 29942.t000021, 29942.t000028, 29942.t000033, 29942.t000034, 29943.t000001, 29943.t000007
